# tff3
Organism: Xenopus tropicalis

Receptors in cell-cell communication lists:
- ackr3: listed by ConnectomeDB2025; inferred from the human pair; PMID 26780310
- cxcr4 (C-X-C chemokine receptor type 4): listed by ConnectomeDB2025; inferred from the human pair; PMID 26780310